L-leucine biosynthesis

Organism: Zea mays B97
Source: MaizeGDB_E2P2_B97 E2P2 pathway table (computationally predicted pathway/genome database)

Reaction steps:
1. acetyl-CoA + 3-methyl-2-oxobutanoate + H2O => (2S)-2-isopropylmalate + coenzyme A + H+ (EC 2.3.3.13; 2-ISOPROPYLMALATESYN-RXN)
   enzyme: 2-isopropylmalate synthase, encoded by Zm00018ab095680, Zm00018ab150860, Zm00018ab189790, Zm00018ab204180, Zm00018ab286570, Zm00018ab292520, Zm00018ab311780, Zm00018ab385220, Zm00018ab423960, Zm00018ab434410
2. (2S)-2-isopropylmalate <=> 2-isopropylmaleate + H2O (EC 4.2.1.33; 3-ISOPROPYLMALISOM-RXN)
   no enzyme is linked to this step in the database
3. 2-isopropylmaleate + H2O <=> (2R,3S)-3-isopropylmalate (EC 4.2.1.33; RXN-8991)
   no enzyme is linked to this step in the database
4. (2R,3S)-3-isopropylmalate + NAD+ => (2S)-2-isopropyl-3-oxosuccinate + NADH + H+ (EC 1.1.1.85; 3-ISOPROPYLMALDEHYDROG-RXN)
   no enzyme is linked to this step in the database
5. H+ + (2S)-2-isopropyl-3-oxosuccinate => 4-methyl-2-oxopentanoate + CO2 (RXN-7800; spontaneous)
6. L-glutamate + 4-methyl-2-oxopentanoate <=> L-leucine + 2-oxoglutarate (EC 2.6.1.6, 2.6.1.42; BRANCHED-CHAINAMINOTRANSFERLEU-RXN)
   no enzyme is linked to this step in the database

Genes (10): Zm00018ab095680, Zm00018ab150860, Zm00018ab189790, Zm00018ab204180, Zm00018ab286570, Zm00018ab292520, Zm00018ab311780, Zm00018ab385220, Zm00018ab423960, Zm00018ab434410

Identifier: LEUSYN-PWY
Pathway class: L-leucine Biosynthesis
Linked pathways: 3-methyl-2-oxobutanoate -> L-valine biosynthesis
Evidence in the reference record: experimental

Summary (from the reference record of this pathway):
All three branched-chain amino acids, leucine, isoleucine and valine, are essential amino acids, which human and animals must obtain from their diet. The biosynthesis pathways in plants are largely inferred from microbial pathways. Valine and leucine are both derived from pyruvate. Their biosynthesis shares the same initial steps. On the other hand, isoleucine is derived from threonine. However, the isoleucine biosynthesis pathway is almost parallel to valine biosynthesis, except for its first step which involves a threonine deaminase. These two pathways share four common enzymes, each enzyme has dual substrate specificity. Many steps in the branched-chain amino acid biosynthesis pathways are commercially significant targets for herbicides. They include threonine deaminase, acetolactate synthase, and ketol-acid reductoisomerase. This pathway occurs in plastids.
